# Protein biosynthesis > ribosome biogenesis > rRNA biosynthesis > post-transcriptional rRNA modification > pseudouridylation > H/ACA small nucleolar ribonucleoprotein (snoRNP) rRNA pseudouridylation complex > pseudouridine synthase component Nap57/CBF5

Organism: Davidia involucrata
Source: MapMan bin assignment (PLAZA 5.0)

Genes assigned to this bin (5):
- Dinv42937
- Dinv16988
- Dinv03595
- Dinv43163
- Dinv01586

Identifier: 17.1.1.2.2.1.1
Parent bin: Protein biosynthesis > ribosome biogenesis > rRNA biosynthesis > post-transcriptional rRNA modification > pseudouridylation > H/ACA small nucleolar ribonucleoprotein (snoRNP) rRNA pseudouridylation complex
